Pathway: Pyrimidine metabolism - Rathayibacter rathayi
KEGG pathway rry00240
Organism: Rathayibacter rathayi (Prokaryotes > Bacteria > Actinomycetota > Rathayibacter)
Derived from the reference map by orthology, which does not show that the pathway is active here.
Class: Metabolism > Nucleotide metabolism

Pyrimidine deoxyribonucleotide biosynthesis, UDP => dTTP (module M00938, complete in this genome)
(1) UDP => dUDP. dUDP + Thioredoxin disulfide + H2O <=> Thioredoxin + UDP (R02018, EC 1.17.4.1). Catalysed by ribonucleoside-diphosphate reductase alpha chain: C1O28_10160; ribonucleoside-diphosphate reductase beta chain: nrdF (C1O28_10155).
(2) dUDP <=> dUTP. ATP + dUDP <=> ADP + dUTP (R02331, EC 2.7.4.6). Catalysed by nucleoside-diphosphate kinase: C1O28_06295.
(3) dUTP => dUMP. dUTP + H2O <=> dUMP + Diphosphate (R02100, EC 3.6.1.23). Catalysed by dUTP diphosphatase: C1O28_06050.
(4) dUMP => dTMP. dUMP + 5,10-Methylenetetrahydrofolate <=> Dihydrofolate + dTMP (R02101, EC 2.1.1.45). Catalysed by thymidylate synthase: C1O28_00520. Alternatively: 5,10-Methylenetetrahydrofolate + dUMP + NADPH + H+ <=> Tetrahydrofolate + dTMP + NADP+ (R06613, EC 2.1.1.148). Catalysed by thymidylate synthase (FAD): C1O28_04150.
(5) dTMP => dTDP. ATP + dTMP <=> ADP + dTDP (R02094, EC 2.7.4.9). Catalysed by dTMP kinase: C1O28_09730.
(6) dTDP <=> dTTP. ATP + dTDP <=> ADP + dTTP (R02093, EC 2.7.4.6). Catalysed by nucleoside-diphosphate kinase: C1O28_06295.

Pyrimidine ribonucleotide biosynthesis, UMP => UDP/UTP,CDP/CTP (module M00052, complete in this genome)
(1) UMP <=> UDP. ATP + UMP <=> ADP + UDP (R00158, EC 2.7.4.22). Catalysed by uridylate kinase: C1O28_06715.
(2) UDP <=> UTP. ATP + UDP <=> ADP + UTP (R00156, EC 2.7.4.6). Catalysed by nucleoside-diphosphate kinase: C1O28_06295.
(3) UTP => CTP. ATP + UTP + Ammonia <=> ADP + Orthophosphate + CTP (R00571, EC 6.3.4.2). Catalysed by CTP synthase: C1O28_04415. Alternatively: ATP + UTP + L-Glutamine + H2O <=> ADP + Orthophosphate + CTP + L-Glutamate (R00573, EC 6.3.4.2). Catalysed by CTP synthase: C1O28_04415.
(4) CTP <=> CDP. ATP + CDP <=> ADP + CTP (R00570, EC 2.7.4.6). Catalysed by nucleoside-diphosphate kinase: C1O28_06295.

Deoxyribonucleotide biosynthesis, ADP/GDP/CDP/UDP => dATP/dGTP/dCTP/dUTP (module M00053, complete in this genome)
(1) ADP => dADP. dADP + Thioredoxin disulfide + H2O <=> Thioredoxin + ADP (R02017, EC 1.17.4.1). Catalysed by ribonucleoside-diphosphate reductase alpha chain: C1O28_10160; ribonucleoside-diphosphate reductase beta chain: nrdF.
(2) dADP => dATP. ATP + dADP <=> ADP + dATP (R01137, EC 2.7.4.6). Catalysed by nucleoside-diphosphate kinase: C1O28_06295.
(3) New starting compound: GDP => dGDP. dGDP + Thioredoxin disulfide + H2O <=> GDP + Thioredoxin (R02019, EC 1.17.4.1). Catalysed by ribonucleoside-diphosphate reductase alpha chain: C1O28_10160; ribonucleoside-diphosphate reductase beta chain: nrdF.
(4) dGDP => dGTP. ATP + dGDP <=> ADP + dGTP (R01857, EC 2.7.4.6). Catalysed by nucleoside-diphosphate kinase: C1O28_06295.
(5) New starting compound: CDP => dCDP. dCDP + Thioredoxin disulfide + H2O <=> Thioredoxin + CDP (R02024, EC 1.17.4.1). Catalysed by ribonucleoside-diphosphate reductase alpha chain: C1O28_10160; ribonucleoside-diphosphate reductase beta chain: nrdF.
(6) dCDP <=> dCTP. ATP + dCDP <=> ADP + dCTP (R02326, EC 2.7.4.6). Catalysed by nucleoside-diphosphate kinase: C1O28_06295.
(7) New starting compound: UDP => dUDP. Reaction R02018 (C1O28_10160, nrdF), as in step 1 of module M00938.
(8) dUDP <=> dUTP. Reaction R02331 (C1O28_06295), as in step 2 of module M00938.

De novo pyrimidine biosynthesis, glutamine (+ PRPP) => UMP (module M00051, partly present)
(1) L-Glutamine => Carbamoyl phosphate. 2 ATP + L-Glutamine + HCO3- + H2O <=> 2 ADP + Orthophosphate + L-Glutamate + Carbamoyl phosphate (R00575, EC 6.3.5.5). Catalysed by carbamoyl-phosphate synthase large subunit: carB (C1O28_05335); carbamoyl-phosphate synthase small subunit: C1O28_05330.
(2) Carbamoyl phosphate => N-Carbamoyl-L-aspartate. Carbamoyl phosphate + L-Aspartate <=> Orthophosphate + N-Carbamoyl-L-aspartate (R01397, EC 2.1.3.2). Catalysed by aspartate carbamoyltransferase catalytic subunit: C1O28_05320.
(3) N-Carbamoyl-L-aspartate <=> (S)-Dihydroorotate. (S)-Dihydroorotate + H2O <=> N-Carbamoyl-L-aspartate (R01993, EC 3.5.2.3). Catalysed by dihydroorotase: C1O28_05325.
(4) (S)-Dihydroorotate <=> Orotate. (S)-Dihydroorotate + Quinone <=> Orotate + Hydroquinone (R01868, EC 1.3.5.2). Catalysed by dihydroorotate dehydrogenase: C1O28_04945.
(5) Orotate + 5-Phospho-alpha-D-ribose 1-diphosphate <=> Orotidine 5'-phosphate. Orotidine 5'-phosphate + Diphosphate <=> Orotate + 5-Phospho-alpha-D-ribose 1-diphosphate (R01870, EC 2.4.2.10). Catalysed by orotate phosphoribosyltransferase: C1O28_12825.
(6) Orotidine 5'-phosphate => UMP. Orotidine 5'-phosphate <=> UMP + CO2 (R00965, EC 4.1.1.23). Catalysed by orotidine-5'-phosphate decarboxylase: pyrF (C1O28_05340).

Pyrimidine degradation, uracil => beta-alanine, thymine => 3-aminoisobutanoate (module M00046, partly present)
(1) Uracil <=> 5,6-Dihydrouracil. Reaction R00978 or R00977. No gene is listed for this step.
(2) 5,6-Dihydrouracil <=> 3-Ureidopropionate. 5,6-Dihydrouracil + H2O <=> 3-Ureidopropionate (R02269, EC 3.5.2.2). Catalysed by dihydropyrimidinase: hydA (C1O28_07035).
(3) 3-Ureidopropionate => beta-Alanine. 3-Ureidopropionate + H2O <=> beta-Alanine + CO2 + Ammonia (R00905, EC 3.5.1.6). Catalysed by beta-ureidopropionase: C1O28_07040.
(4) New starting compound: Thymine <=> (R)-5,6-Dihydrothymine. Reaction R01415 or R11026. No gene is listed for this step.
(5) (R)-5,6-Dihydrothymine <=> (R)-3-Ureidoisobutyrate. (R)-5,6-Dihydrothymine + H2O <=> (R)-3-Ureidoisobutyrate (R03055, EC 3.5.2.2). Catalysed by dihydropyrimidinase: hydA.
(6) (R)-3-Ureidoisobutyrate => (R)-3-Amino-2-methylpropanoate. (R)-3-Ureidoisobutyrate + H2O <=> (R)-3-Amino-2-methylpropanoate + CO2 + Ammonia (R04666, EC 3.5.1.6). Catalysed by beta-ureidopropionase: C1O28_07040.

Further reactions
* Uracil => UMP. UMP + Diphosphate <=> Uracil + 5-Phospho-alpha-D-ribose 1-diphosphate (R00966, EC 2.4.2.9). Catalysed by uracil phosphoribosyltransferase: C1O28_10830; pyrimidine operon attenuation protein / uracil phosphoribosyltransferase: C1O28_05315.
* UMP => Uridine. UMP + H2O <=> Uridine + Orthophosphate (R00963, EC 3.1.3.5). Catalysed by 5'-nucleotidase: C1O28_12280, C1O28_09600; 5'-nucleotidase: C1O28_12810.
* dUMP => dUDP. ATP + dUMP <=> ADP + dUDP (R02098, EC 2.7.4.9). Catalysed by dTMP kinase: C1O28_09730.
* dUMP => Deoxyuridine. dUMP + H2O <=> Deoxyuridine + Orthophosphate (R02102, EC 3.1.3.5). Catalysed by 5'-nucleotidase: C1O28_12280, C1O28_09600; 5'-nucleotidase: C1O28_12810.
* Deoxyuridine => dUMP. ATP + Deoxyuridine <=> ADP + dUMP (R02099, EC 2.7.1.21). Catalysed by thymidine kinase: C1O28_09830.
* Deoxyuridine <=> Uracil. Deoxyuridine + Orthophosphate <=> Uracil + 2-Deoxy-D-ribose 1-phosphate (R02484, EC 2.4.2.4). Catalysed by thymidine phosphorylase: C1O28_09320.
* dTMP => Thymidine. dTMP + H2O <=> Thymidine + Orthophosphate (R01569, EC 3.1.3.5). Catalysed by 5'-nucleotidase: C1O28_12280, C1O28_09600; 5'-nucleotidase: C1O28_12810.
* Thymidine => dTMP. ATP + Thymidine <=> ADP + dTMP (R01567, EC 2.7.1.21). Catalysed by thymidine kinase: C1O28_09830.
* Thymidine <=> Thymine + 2-Deoxy-D-ribose 1-phosphate. Thymidine + Orthophosphate <=> Thymine + 2-Deoxy-D-ribose 1-phosphate (R01570, EC 2.4.2.4). Catalysed by thymidine phosphorylase: C1O28_09320.
* dTTP => dTMP. dTTP + H2O <=> dTMP + Diphosphate (R11323, EC 3.6.1.-). Catalysed by nucleoside triphosphate pyrophosphatase: C1O28_09280.
* UTP => UMP. UTP + H2O <=> UMP + Diphosphate (R00662, EC 3.6.1.-). Catalysed by nucleoside triphosphate pyrophosphatase: C1O28_09280.
* CTP => CMP. CTP + H2O <=> CMP + Diphosphate (R00515, EC 3.6.1.-). Catalysed by nucleoside triphosphate pyrophosphatase: C1O28_09280.
* CMP => Cytidine. CMP + H2O <=> Cytidine + Orthophosphate (R00511, EC 3.1.3.5). Catalysed by 5'-nucleotidase: C1O28_12280, C1O28_09600; 5'-nucleotidase: C1O28_12810.
* CMP <=> CDP. ATP + CMP <=> ADP + CDP (R00512, EC 2.7.4.25). Catalysed by CMP/dCMP kinase: cmk (C1O28_04455).
* dCMP => Deoxycytidine. dCMP + H2O <=> Deoxycytidine + Orthophosphate (R01664, EC 3.1.3.5). Catalysed by 5'-nucleotidase: C1O28_12280, C1O28_09600; 5'-nucleotidase: C1O28_12810.
* dCMP <=> dCDP. ATP + dCMP <=> ADP + dCDP (R01665, EC 2.7.4.25). Catalysed by CMP/dCMP kinase: cmk.
* 2'-Deoxy-5-hydroxymethylcytidine-5'-diphosphate => 2'-Deoxy-5-hydroxymethylcytidine-5'-triphosphate. 2'-Deoxy-5-hydroxymethylcytidine-5'-diphosphate + ATP <=> 2'-Deoxy-5-hydroxymethylcytidine-5'-triphosphate + ADP (R00139, EC 2.7.4.6). Catalysed by nucleoside-diphosphate kinase: C1O28_06295.
* Deoxycytidine => Deoxyuridine. Deoxycytidine + H2O <=> Deoxyuridine + Ammonia (R02485, EC 3.5.4.5). Catalysed by cytidine deaminase: C1O28_09325.
* dCTP => dUTP. dCTP + H2O <=> dUTP + Ammonia (R02325, EC 3.5.4.13). Catalysed by dCTP deaminase: C1O28_00455.
* Cytidine => Uridine. Cytidine + H2O <=> Uridine + Ammonia (R01878, EC 3.5.4.5). Catalysed by cytidine deaminase: C1O28_09325.

Modules complete in this genome
* Pyrimidine ribonucleotide biosynthesis, UMP => UDP/UTP,CDP/CTP (M00052)
* Deoxyribonucleotide biosynthesis, ADP/GDP/CDP/UDP => dATP/dGTP/dCTP/dUTP (M00053)
* Pyrimidine deoxyribonucleotide biosynthesis, UDP => dTTP (M00938)
